L-histidine biosynthesis in Streptomyces indicus

Class: Amino-acid biosynthesis. Proteins placed by automatic annotation (unreviewed entries).

Sub-pathway: L-histidine from 5-phospho-alpha-D-ribose 1-diphosphate
Step 1 of 9: ATP phosphoribosyltransferase (EC 2.4.2.17). Genes: hisG (SAMN05421806_10366, A0A1G8X8D5)
  1-(5-phospho-beta-D-ribosyl)-ATP + diphosphate = 5-phospho-alpha-D-ribose 1-diphosphate + ATP [RHEA:18473]
Step 2 of 9: phosphoribosyl-ATP diphosphatase (EC 3.6.1.31). Genes: hisE (SAMN05421806_10367, A0A1G8X9F4)
  1-(5-phospho-beta-D-ribosyl)-ATP + H2O = 1-(5-phospho-beta-D-ribosyl)-5'-AMP + diphosphate + H(+) [RHEA:22828]
Step 3 of 9: phosphoribosyl-AMP cyclohydrolase (EC 3.5.4.19); phosphoribosyl-ATP diphosphatase (EC 3.6.1.31). Genes: hisI (SAMN05421806_104378, A0A1G8Z1H6)
  1-(5-phospho-beta-D-ribosyl)-5'-AMP + H2O = 1-(5-phospho-beta-D-ribosyl)-5-[(5-phospho-beta-D-ribosylamino)methylideneamino]imidazole-4-carboxamide [RHEA:20049]
  1-(5-phospho-beta-D-ribosyl)-ATP + H2O = 1-(5-phospho-beta-D-ribosyl)-5'-AMP + diphosphate + H(+) [RHEA:22828]
Step 4 of 9: 1-(5-phosphoribosyl)-5-[(5-phosphoribosylamino)methylideneamino]imidazole-4-carboxamide isomerase (EC 5.3.1.16); phosphoribosylanthranilate isomerase (EC 5.3.1.24). Genes: priA (SAMN05421806_104367, A0A1G8Z0D2)
  1-(5-phospho-beta-D-ribosyl)-5-[(5-phospho-beta-D-ribosylamino)methylideneamino]imidazole-4-carboxamide = 5-[(5-phospho-1-deoxy-D-ribulos-1-ylimino)methylamino]-1-(5-phospho-beta-D-ribosyl)imidazole-4-carboxamide [RHEA:15469]
  N-(5-phospho-beta-D-ribosyl)anthranilate = 1-(2-carboxyphenylamino)-1-deoxy-D-ribulose 5-phosphate [RHEA:21540]
Step 5 of 9: imidazole glycerol-phosphate synthase (EC 4.3.2.10). Genes: hisF (SAMN05421806_104369, A0A1G8Z1T3)
  5-[(5-phospho-1-deoxy-D-ribulos-1-ylimino)methylamino]-1-(5-phospho-beta-D-ribosyl)imidazole-4-carboxamide + L-glutamine = D-erythro-1-(imidazol-4-yl)glycerol 3-phosphate + 5-amino-1-(5-phospho-beta-D-ribosyl)imidazole-4-carboxamide + L-glutamate + H(+) [RHEA:24793]
Step 5 of 9: imidazole glycerol-phosphate synthase (EC 4.3.2.10); glutaminase (EC 3.5.1.2). Genes: hisH (SAMN05421806_104366, A0A1G8Z2Q7)
  5-[(5-phospho-1-deoxy-D-ribulos-1-ylimino)methylamino]-1-(5-phospho-beta-D-ribosyl)imidazole-4-carboxamide + L-glutamine = D-erythro-1-(imidazol-4-yl)glycerol 3-phosphate + 5-amino-1-(5-phospho-beta-D-ribosyl)imidazole-4-carboxamide + L-glutamate + H(+) [RHEA:24793]
  L-glutamine + H2O = L-glutamate + NH4(+) [RHEA:15889]
Step 6 of 9: imidazoleglycerol-phosphate dehydratase (EC 4.2.1.19). Genes: hisB (SAMN05421806_104364, A0A1G8Z2J7)
  D-erythro-1-(imidazol-4-yl)glycerol 3-phosphate = 3-(imidazol-4-yl)-2-oxopropyl phosphate + H2O [RHEA:11040]
Step 7 of 9: histidinol-phosphate transaminase (EC 2.6.1.9). Genes: hisC (SAMN05421806_104363, A0A1G8Z021)
  L-histidinol phosphate + 2-oxoglutarate = 3-(imidazol-4-yl)-2-oxopropyl phosphate + L-glutamate [RHEA:23744]
Step 8 of 9: histidinol-phosphatase (EC 3.1.3.15). Genes: SAMN05421806_11431 (A0A1G9FSB9)
  L-histidinol phosphate + H2O = L-histidinol + phosphate [RHEA:14465]
Step 9 of 9: histidinol dehydrogenase (EC 1.1.1.23). Genes: hisD (SAMN05421806_104362, A0A1G8Z258)
  L-histidinol + 2 NAD(+) + H2O = L-histidine + 2 NADH + 3 H(+) [RHEA:20641]
